Photosynthesis > photorespiration > glycolate oxidase
Daucus carota, MapMan bin assignment (PLAZA 5.0)

Identifier: 1.3.2
Parent bin: Photosynthesis > photorespiration

Genes assigned to this bin (3):
- DCAR_021060
- DCAR_019640
- DCAR_003902
